# Lipopolysaccharide biosynthesis - Mucisphaera calidilacus
KEGG pathway mcad00540
Organism: Mucisphaera calidilacus (Prokaryotes > Bacteria > Planctomycetota > Mucisphaera)
The steps and any description are KEGG's general ones. This genome's genes are matched to them by orthology.
Class: Metabolism > Glycan biosynthesis and metabolism

## KDO2-lipid A biosynthesis, Raetz pathway, LpxL-LpxM type (module M00060, partly present)
Step 1: UDP-N-acetyl-alpha-D-glucosamine => UDP-3-O-(3-hydroxytetradecanoyl)-N-acetylglucosamine. (3R)-3-Hydroxytetradecanoyl-[acyl-carrier protein] + UDP-N-acetyl-alpha-D-glucosamine <=> Acyl-carrier protein + UDP-3-O-(3-hydroxytetradecanoyl)-N-acetylglucosamine (R04567, EC 2.3.1.129). Catalysed by UDP-N-acetylglucosamine acyltransferase: lpxA (Pan265_04990).
Step 2: UDP-3-O-(3-hydroxytetradecanoyl)-N-acetylglucosamine => UDP-3-O-(3-hydroxytetradecanoyl)-D-glucosamine. UDP-3-O-(3-hydroxytetradecanoyl)-N-acetylglucosamine + H2O <=> UDP-3-O-(3-hydroxytetradecanoyl)-D-glucosamine + Acetate (R04587, EC 3.5.1.108). Catalysed by UDP-3-O-[3-hydroxymyristoyl] N-acetylglucosamine deacetylase: lpxC (Pan265_27550).
Step 3: UDP-3-O-(3-hydroxytetradecanoyl)-D-glucosamine => UDP-2,3-bis(3-hydroxytetradecanoyl)glucosamine. UDP-3-O-(3-hydroxytetradecanoyl)-D-glucosamine + (3R)-3-Hydroxytetradecanoyl-[acyl-carrier protein] <=> UDP-2,3-bis(3-hydroxytetradecanoyl)glucosamine + Acyl-carrier protein (R04550, EC 2.3.1.191). Catalysed by UDP-3-O-[3-hydroxymyristoyl] glucosamine N-acyltransferase: lpxD (Pan265_27560).
Step 4: UDP-2,3-bis(3-hydroxytetradecanoyl)glucosamine => Lipid X. UDP-2,3-bis(3-hydroxytetradecanoyl)glucosamine + H2O <=> UMP + Lipid X (R04549, EC 3.6.1.54). Catalysed by UDP-2,3-diacylglucosamine hydrolase: Pan265_24570.
Step 5: UDP-2,3-bis(3-hydroxytetradecanoyl)glucosamine + Lipid X => Lipid A disaccharide. UDP-2,3-bis(3-hydroxytetradecanoyl)glucosamine + Lipid X <=> UDP + Lipid A disaccharide (R04606, EC 2.4.1.182). Catalysed by lipid-A-disaccharide synthase: Pan265_06140.
Step 6: Lipid A disaccharide => 2,3,2'3'-Tetrakis(3-hydroxytetradecanoyl)-D-glucosaminyl-1,6-beta-D-glucosamine 1,4'-bisphosphate. ATP + Lipid A disaccharide <=> ADP + 2,3,2'3'-Tetrakis(3-hydroxytetradecanoyl)-D-glucosaminyl-1,6-beta-D-glucosamine 1,4'-bisphosphate (R04657, EC 2.7.1.130). Catalysed by tetraacyldisaccharide 4'-kinase: lpxK (Pan265_00530).
Step 7: 2,3,2'3'-Tetrakis(3-hydroxytetradecanoyl)-D-glucosaminyl-1,6-beta-D-glucosamine 1,4'-bisphosphate => 3-Deoxy-D-manno-octulosonyl-lipid IV(A). 2,3,2'3'-Tetrakis(3-hydroxytetradecanoyl)-D-glucosaminyl-1,6-beta-D-glucosamine 1,4'-bisphosphate + CMP-3-deoxy-D-manno-octulosonate <=> 3-Deoxy-D-manno-octulosonyl-lipid IV(A) + CMP (R04658, EC 2.4.99.12). Catalysed by 3-deoxy-D-manno-octulosonic-acid transferase: waaA (Pan265_23600).
Step 8: 3-Deoxy-D-manno-octulosonyl-lipid IV(A) => KDO2-lipid IVA. 3-Deoxy-D-manno-octulosonyl-lipid IV(A) + CMP-3-deoxy-D-manno-octulosonate <=> KDO2-lipid IVA + CMP (R05074, EC 2.4.99.13). Catalysed by 3-deoxy-D-manno-octulosonic-acid transferase: waaA.
Step 9: KDO2-lipid IVA => Lauroyl-KDO2-lipid IV(A). Dodecanoyl-[acyl-carrier protein] + KDO2-lipid IVA <=> Lauroyl-KDO2-lipid IV(A) + Acyl-carrier protein (R05146, EC 2.3.1.241). Catalysed by Kdo2-lipid IVA lauroyltransferase/acyltransferase: msbB (Pan265_14800).
Step 10: Lauroyl-KDO2-lipid IV(A) => KDO2-lipid A. Reaction R05075. No gene is listed for this step.

## Further reactions
- 4'-Dephosphorylated 1-PEtN-KDO-lipid A => H. pylori KDO-lipid A. 4'-Dephosphorylated 1-PEtN-KDO-lipid A + H2O <=> H. pylori KDO-lipid A + (R)-3-(Tetradecanoyloxy)hexadecanoic acid (R12204, EC 3.1.1.-). Catalysed by lipid A 3-O-deacylase: Pan265_11680.
- KDO2-lipid A => 3'-O-Deacylated KDO2-lipid A. KDO2-lipid A + H2O <=> 3'-O-Deacylated KDO2-lipid A + (R)-3-(Tetradecanoyloxy)tetradecanoic acid (R12196, EC 3.1.1.-). Catalysed by lipid A 3-O-deacylase: Pan265_11680.
- D-Arabinose 5-phosphate => 3-Deoxy-D-manno-octulosonate 8-phosphate. 3-Deoxy-D-manno-octulosonate 8-phosphate + Orthophosphate <=> Phosphoenolpyruvate + D-Arabinose 5-phosphate + H2O (R03254, EC 2.5.1.55). Catalysed by 2-dehydro-3-deoxyphosphooctonate aldolase (KDO 8-P synthase): kdsA (Pan265_22580).
- 3-Deoxy-D-manno-octulosonate => CMP-3-deoxy-D-manno-octulosonate. CTP + 3-Deoxy-D-manno-octulosonate <=> Diphosphate + CMP-3-deoxy-D-manno-octulosonate (R03351, EC 2.7.7.38). Catalysed by 3-deoxy-manno-octulosonate cytidylyltransferase (CMP-KDO synthetase): kpsU (Pan265_17990).
- Sedoheptulose 7-phosphate <=> D-glycero-beta-D-manno-Heptose 7-phosphate (R05645, EC 5.3.1.28). Catalysed by D-sedoheptulose 7-phosphate isomerase: gmhA_1 (Pan265_02380), gmhA_2 (Pan265_25730).
- D-glycero-beta-D-manno-Heptose 7-phosphate => D-glycero-beta-D-manno-Heptose 1,7-bisphosphate. ATP + D-glycero-beta-D-manno-Heptose 7-phosphate <=> ADP + D-glycero-beta-D-manno-Heptose 1,7-bisphosphate (R05646, EC 2.7.1.167). Catalysed by D-beta-D-heptose 7-phosphate kinase / D-beta-D-heptose 1-phosphate adenosyltransferase: hldE_1 (Pan265_00520).
- D-glycero-beta-D-manno-Heptose 1,7-bisphosphate => D-glycero-beta-D-manno-Heptose 1-phosphate. D-glycero-beta-D-manno-Heptose 1,7-bisphosphate + H2O <=> D-glycero-beta-D-manno-Heptose 1-phosphate + Orthophosphate (R05647, EC 3.1.3.82). Catalysed by D-glycero-D-manno-heptose 1,7-bisphosphate phosphatase: gmhB (Pan265_05400).
- D-glycero-beta-D-manno-Heptose 1-phosphate => ADP-D-glycero-beta-D-manno-heptose. ATP + D-glycero-beta-D-manno-Heptose 1-phosphate <=> Diphosphate + ADP-D-glycero-beta-D-manno-heptose (R05644, EC 2.7.7.70). Catalysed by D-beta-D-heptose 7-phosphate kinase / D-beta-D-heptose 1-phosphate adenosyltransferase: hldE_1.
- Sedoheptulose 7-phosphate <=> D-glycero-alpha-D-manno-Heptose 7-phosphate (R09769, EC 5.3.1.28). Catalysed by D-sedoheptulose 7-phosphate isomerase: gmhA_1, gmhA_2.
- D-glycero-alpha-D-manno-Heptose 1,7-bisphosphate => D-glycero-alpha-D-manno-Heptose 1-phosphate. D-glycero-alpha-D-manno-Heptose 1,7-bisphosphate + H2O <=> D-glycero-alpha-D-manno-Heptose 1-phosphate + Orthophosphate (R09771, EC 3.1.3.83). Catalysed by D-glycero-D-manno-heptose 1,7-bisphosphate phosphatase: gmhB.
- Octadecanoyl-[acyl-carrier protein] + H. pylori KDO2-lipid IVA <=> Stearoyl-KDO2-lipid IVA + Acyl-carrier protein (R12193, EC 2.3.1.-). Catalysed by Kdo2-lipid IVA lauroyltransferase/acyltransferase: msbB.
- D-Arabinose 5-phosphate <=> D-Ribulose 5-phosphate (R01530, EC 5.3.1.13). Catalysed by arabinose-5-phosphate isomerase: kpsF (Pan265_21990).
- 3-Deoxy-D-manno-octulosonyl-lipid IV(A) + CMP-3-deoxy-D-manno-octulosonate <=> Di[3-deoxy-D-manno-octulosonyl]-lipid IV(A) + CMP (R06285, EC 2.4.99.13). Catalysed by 3-deoxy-D-manno-octulosonic-acid transferase: waaA.

## Other genes on the map
- rfaF (Pan265_15950): ADP-heptose--LPS heptosyltransferase 2 [K02843; EC 2.4.99.24]
- rfaC (Pan265_25430): Lipopolysaccharide heptosyltransferase 1 [K02849; EC 2.4.99.25]
- Pan265_15920: Glycosyl transferases group 1 [K02844; EC 2.4.1.-]
- epsD (Pan265_15940): Putative glycosyltransferase EpsD [K02844; EC 2.4.1.-]
